Coenzyme metabolism > prenylquinone biosynthesis > 4-hydroxybenzoate biosynthesis
Cardamine hirsuta, MapMan bin assignment (PLAZA 5.0)

Identifier: 7.8.1
Parent bin: Coenzyme metabolism > prenylquinone biosynthesis
Child terms with annotated genes: Coenzyme metabolism > prenylquinone biosynthesis > 4-hydroxybenzoate biosynthesis > p-coumarate:CoA ligase (4CL) (4)

Coenzyme metabolism > prenylquinone biosynthesis > 4-hydroxybenzoate biosynthesis > p-coumarate:CoA ligase (4CL) (4):
- CARHR041840
- CARHR056540
- CARHR097130
- CARHR097140
